RNA processing > messenger ribonucleoparticle (mRNP) export > TREX/THO mRNP trafficking complex > THO subcomplex > component THOC7
Cucumis sativus L., MapMan bin assignment (PLAZA 5.0)

Identifier: 16.10.1.1.6
Parent bin: RNA processing > messenger ribonucleoparticle (mRNP) export > TREX/THO mRNP trafficking complex > THO subcomplex

Genes assigned to this bin (1):
- CsaV3_2G036420
